Organism: Selaginella moellendorffii
Source: MapMan bin assignment (PLAZA 5.0)

Endoribonuclease (2):
SMO356G0593, SMO364G0922

Regulatory factor (3):
SMO147G0356 SMO165G0152 SMO364G0430

Regulatory factor (1):
SMO116G0283

Regulatory factor (4):
SMO144G0182, SMO164G0218, SMO169G0223, SMO358G0041

Ribonuclease (1):
SMO358G0313

MapMan bin: RNA processing > mRNA sequestration
Identifier: 16.8
Parent bin: RNA processing
Child terms with annotated genes: RNA processing > mRNA sequestration > mRNA endoribonuclease (G3BP) (2); RNA processing > mRNA sequestration > mRNA-binding regulatory factor (TZF) (3); RNA processing > mRNA sequestration > mRNA-binding regulatory factor (UBP1) (1); RNA processing > mRNA sequestration > mRNA-binding regulatory factor (RBP45/47) (4); RNA processing > mRNA sequestration > ribonuclease (TSN) (1)
